AGORA2 Mediterraneibacter massiliensis DSM 100837: Lysine metabolism
Organism: Mediterraneibacter massiliensis DSM 100837
7 reactions and 7 genes.
Reactions are grouped by the subsystem they have in other AGORA2 strains.

1. L,L-diaminopimelate aminotransferase (26DAPLLAT), EC 2.6.1.83
   LL-2,6-Diaminoheptanedioate + 2-Oxoglutarate <=> L-glutamate + Water + proton + 2,3,4,5-Tetrahydrodipicolinate  (cytoplasm)
   Genes: BN3282_RS07880

2. 2,3,4,5-Tetrahydrodipicolinate:NAD+ oxidoreductase (THDPOR)
   Nicotinamide adenine dinucleotide + 2,3,4,5-Tetrahydrodipicolinate <=> 2,3-Dihydrodipicolinate + proton + Nicotinamide adenine dinucleotide - reduced  (cytoplasm)
   Genes: BN3282_RS13765

3. dihydrodipicolinate reductase (NADPH) (DHDPRy), EC 1.3.1.26
   2,3-Dihydrodipicolinate + proton + Nicotinamide adenine dinucleotide phosphate - reduced => Nicotinamide adenine dinucleotide phosphate + 2,3,4,5-Tetrahydrodipicolinate  (cytoplasm)
   Genes: BN3282_RS13765

4. diaminopimelate epimerase (DAPE), EC 5.1.1.7
   LL-2,6-Diaminoheptanedioate <=> meso-2,6-Diaminoheptanedioate  (cytoplasm)
   Genes: BN3282_RS00320 or BN3282_RS04230

5. diaminopimelate decarboxylase (DAPDC), EC 4.1.1.20
   meso-2,6-Diaminoheptanedioate + proton => Carbon dioxide + L-lysine  (cytoplasm)
   Genes: BN3282_RS11370

6. dihydrodipicolinate synthase (DHDPS), EC 4.3.3.7
   L-Aspartate 4-semialdehyde + Pyruvate => 2,3-Dihydrodipicolinate + 2 Water + proton  (cytoplasm)
   Genes: BN3282_RS00065 or BN3282_RS00155

7. L-2-Amino-6-oxopimelate conversion to 2,3,4,5-Tetrahydrodipicolinate (spontaneous) (L2A6ODs)
   L-2-Amino-6-oxopimelate => Water + proton + 2,3,4,5-Tetrahydrodipicolinate  (cytoplasm)

Genes: BN3282_RS07880, BN3282_RS11370, BN3282_RS00320, BN3282_RS04230, BN3282_RS13765, BN3282_RS00065, BN3282_RS00155